Regulon: ONIVA03G06360 targets (part 7 of 8)
Species: Oryza nivara
Database: PlantRegMap
Method: promoter scan with the factor's binding motif, no further support

Genes with the motif in their promoter, continued:
ONIVA08G21170, ONIVA08G21200, ONIVA08G21210, ONIVA08G21260, ONIVA08G21280, ONIVA08G21290, ONIVA08G21330, ONIVA08G21340, ONIVA08G21380, ONIVA08G21420, ONIVA08G21470, ONIVA08G21480, ONIVA08G21500, ONIVA08G21520, ONIVA08G21530, ONIVA08G21550, ONIVA08G21560, ONIVA08G21580, ONIVA08G21600, ONIVA08G21610, ONIVA08G21620, ONIVA08G21630, ONIVA08G21650, ONIVA08G21680, ONIVA08G21690,
ONIVA08G21700, ONIVA08G21710, ONIVA08G21770, ONIVA08G21950, ONIVA08G21980, ONIVA08G21990, ONIVA08G22030, ONIVA08G22040, ONIVA08G22060, ONIVA08G22070, ONIVA08G22090, ONIVA08G22140, ONIVA08G22160, ONIVA08G22210, ONIVA08G22230, ONIVA08G22240, ONIVA08G22260, ONIVA08G22290, ONIVA08G22340, ONIVA08G22370, ONIVA08G22380, ONIVA08G22390, ONIVA08G22420, ONIVA08G22500, ONIVA08G22510,
ONIVA08G22550, ONIVA08G22610, ONIVA08G22640, ONIVA08G22660, ONIVA08G22670, ONIVA08G22690, ONIVA08G22700, ONIVA08G22710, ONIVA08G22750, ONIVA08G22760, ONIVA08G22780, ONIVA08G22790, ONIVA08G22800, ONIVA08G22820, ONIVA08G22830, ONIVA08G22870, ONIVA08G22890, ONIVA08G22910, ONIVA08G22920, ONIVA08G22940, ONIVA08G22990, ONIVA08G23000, ONIVA08G23010, ONIVA08G23020, ONIVA08G23030,
ONIVA08G23050, ONIVA08G23070, ONIVA08G23080, ONIVA08G23100, ONIVA08G23110, ONIVA08G23150, ONIVA08G23160, ONIVA08G23200, ONIVA08G23210, ONIVA08G23250, ONIVA08G23260, ONIVA08G23320, ONIVA08G23360, ONIVA08G23370, ONIVA08G23390, ONIVA08G23400, ONIVA08G23420, ONIVA08G23430, ONIVA08G23440, ONIVA08G23450, ONIVA08G23490, ONIVA08G23510, ONIVA08G23520, ONIVA08G23550, ONIVA08G23620,
ONIVA08G23640, ONIVA08G23650, ONIVA08G23660, ONIVA08G23690, ONIVA08G23700, ONIVA08G23720, ONIVA08G23730, ONIVA08G23740, ONIVA08G23750, ONIVA08G23760, ONIVA08G23800, ONIVA08G23840, ONIVA08G23860, ONIVA08G23940, ONIVA08G23960, ONIVA08G23990, ONIVA08G24020, ONIVA08G24040, ONIVA08G24060, ONIVA08G24070, ONIVA08G24080, ONIVA08G24090, ONIVA08G24120, ONIVA08G24150, ONIVA08G24160,
ONIVA08G24170, ONIVA08G24180, ONIVA08G24190, ONIVA08G24210, ONIVA08G24220, ONIVA08G24230, ONIVA08G24250, ONIVA08G24280, ONIVA08G24320, ONIVA08G24340, ONIVA08G24380, ONIVA08G24390, ONIVA08G24420, ONIVA08G24430, ONIVA08G24450, ONIVA08G24460, ONIVA08G24490, ONIVA08G24540, ONIVA08G24550, ONIVA08G24580, ONIVA08G24600, ONIVA08G24610, ONIVA08G24630, ONIVA08G24640, ONIVA08G24650,
ONIVA08G24680, ONIVA08G24720, ONIVA08G24730, ONIVA08G24740, ONIVA08G24770, ONIVA08G24810, ONIVA08G24820, ONIVA08G24830, ONIVA08G24870, ONIVA08G24880, ONIVA08G24900, ONIVA08G24920, ONIVA08G24960, ONIVA08G24970, ONIVA08G24980, ONIVA08G25010, ONIVA08G25030, ONIVA08G25060, ONIVA08G25090, ONIVA08G25150, ONIVA08G25180, ONIVA08G25190, ONIVA08G25200, ONIVA08G25210, ONIVA08G25230,
ONIVA08G25270, ONIVA08G25280, ONIVA08G25290, ONIVA08G25310, ONIVA08G25360, ONIVA08G25370, ONIVA08G25440, ONIVA08G25460, ONIVA08G25480, ONIVA08G25490, ONIVA08G25500, ONIVA08G25510, ONIVA08G25520, ONIVA08G25560, ONIVA08G25580, ONIVA08G25620, ONIVA08G25650, ONIVA08G25660, ONIVA08G25710, ONIVA08G25720, ONIVA08G25730, ONIVA08G25740, ONIVA08G25790, ONIVA08G25810, ONIVA08G25870,
ONIVA08G25880, ONIVA08G25910, ONIVA08G25920, ONIVA08G25930, ONIVA08G25940, ONIVA08G25950, ONIVA08G25980, ONIVA08G26000, ONIVA08G26020, ONIVA08G26030, ONIVA08G26160, ONIVA08G26170, ONIVA08G26180, ONIVA08G26200, ONIVA08G26210, ONIVA08G26230, ONIVA08G26250, ONIVA08G26290, ONIVA08G26300, ONIVA08G26310, ONIVA08G26340, ONIVA08G26380, ONIVA08G26390, ONIVA08G26400, ONIVA08G26410,
ONIVA08G26430, ONIVA08G26440, ONIVA08G26450, ONIVA08G26510, ONIVA08G26540, ONIVA08G26550, ONIVA08G26560, ONIVA08G26580, ONIVA08G26590, ONIVA08G26630, ONIVA08G26650, ONIVA08G26690, ONIVA08G26700, ONIVA08G26720, ONIVA08G26740, ONIVA08G26780, ONIVA08G26810, ONIVA08G26820, ONIVA08G26830, ONIVA08G26870, ONIVA08G26880, ONIVA08G26890, ONIVA08G26910, ONIVA08G26960, ONIVA09G00050,
ONIVA09G00080, ONIVA09G00090, ONIVA09G00110, ONIVA09G00160, ONIVA09G00170, ONIVA09G00220, ONIVA09G00280, ONIVA09G00290, ONIVA09G00300, ONIVA09G00310, ONIVA09G00340, ONIVA09G00360, ONIVA09G00370, ONIVA09G00380, ONIVA09G00400, ONIVA09G00460, ONIVA09G00500, ONIVA09G00510, ONIVA09G00540, ONIVA09G00550, ONIVA09G00560, ONIVA09G00570, ONIVA09G00630, ONIVA09G00640, ONIVA09G00650,
ONIVA09G00700, ONIVA09G00720, ONIVA09G00760, ONIVA09G00770, ONIVA09G00790, ONIVA09G00800, ONIVA09G00850, ONIVA09G00870, ONIVA09G00910, ONIVA09G00940, ONIVA09G00960, ONIVA09G00980, ONIVA09G01020, ONIVA09G01060, ONIVA09G01120, ONIVA09G01160, ONIVA09G01170, ONIVA09G01180, ONIVA09G01210, ONIVA09G01220, ONIVA09G01260, ONIVA09G01280, ONIVA09G01290, ONIVA09G01300, ONIVA09G01310,
ONIVA09G01350, ONIVA09G01420, ONIVA09G01440, ONIVA09G01490, ONIVA09G01510, ONIVA09G01520, ONIVA09G01530, ONIVA09G01610, ONIVA09G01650, ONIVA09G01670, ONIVA09G01710, ONIVA09G01750, ONIVA09G01760, ONIVA09G01780, ONIVA09G01880, ONIVA09G01900, ONIVA09G01980, ONIVA09G02030, ONIVA09G02050, ONIVA09G02090, ONIVA09G02120, ONIVA09G02130, ONIVA09G02170, ONIVA09G02210, ONIVA09G02220,
ONIVA09G02250, ONIVA09G02280, ONIVA09G02360, ONIVA09G02370, ONIVA09G02390, ONIVA09G02450, ONIVA09G02580, ONIVA09G02600, ONIVA09G02610, ONIVA09G02620, ONIVA09G02690, ONIVA09G02710, ONIVA09G02790, ONIVA09G02880, ONIVA09G02900, ONIVA09G02910, ONIVA09G02940, ONIVA09G02950, ONIVA09G02960, ONIVA09G03000, ONIVA09G03020, ONIVA09G03080, ONIVA09G03110, ONIVA09G03130, ONIVA09G03140,
ONIVA09G03150, ONIVA09G03160, ONIVA09G03240, ONIVA09G03260, ONIVA09G03310, ONIVA09G03450, ONIVA09G03490, ONIVA09G03500, ONIVA09G03510, ONIVA09G03530, ONIVA09G03560, ONIVA09G03570, ONIVA09G03620, ONIVA09G03630, ONIVA09G03650, ONIVA09G03660, ONIVA09G03670, ONIVA09G03800, ONIVA09G03820, ONIVA09G03830, ONIVA09G03860, ONIVA09G03900, ONIVA09G03930, ONIVA09G03940, ONIVA09G03960,
ONIVA09G03980, ONIVA09G03990, ONIVA09G04010, ONIVA09G04040, ONIVA09G04050, ONIVA09G04070, ONIVA09G04090, ONIVA09G04100, ONIVA09G04130, ONIVA09G04140, ONIVA09G04160, ONIVA09G04170, ONIVA09G04200, ONIVA09G04210, ONIVA09G04250, ONIVA09G04310, ONIVA09G04350, ONIVA09G04430, ONIVA09G04500, ONIVA09G04520, ONIVA09G04530, ONIVA09G04540, ONIVA09G04550, ONIVA09G04560, ONIVA09G04580,
ONIVA09G04610, ONIVA09G04630, ONIVA09G04650, ONIVA09G04700, ONIVA09G04710, ONIVA09G04790, ONIVA09G04830, ONIVA09G04890, ONIVA09G04930, ONIVA09G04940, ONIVA09G04970, ONIVA09G04980, ONIVA09G05010, ONIVA09G05080, ONIVA09G05130, ONIVA09G05140, ONIVA09G05170, ONIVA09G05190, ONIVA09G05280, ONIVA09G05290, ONIVA09G05320, ONIVA09G05360, ONIVA09G05370, ONIVA09G05380, ONIVA09G05390,
ONIVA09G05400, ONIVA09G05450, ONIVA09G05510, ONIVA09G05560, ONIVA09G05570, ONIVA09G05580, ONIVA09G05600, ONIVA09G05620, ONIVA09G05630, ONIVA09G05670, ONIVA09G05770, ONIVA09G05780, ONIVA09G05820, ONIVA09G05830, ONIVA09G05850, ONIVA09G05860, ONIVA09G05880, ONIVA09G05890, ONIVA09G05930, ONIVA09G05950, ONIVA09G05960, ONIVA09G05970, ONIVA09G06070, ONIVA09G06110, ONIVA09G06140,
ONIVA09G06150, ONIVA09G06210, ONIVA09G06250, ONIVA09G06260, ONIVA09G06270, ONIVA09G06290, ONIVA09G06330, ONIVA09G06350, ONIVA09G06360, ONIVA09G06380, ONIVA09G06390, ONIVA09G06430, ONIVA09G06460, ONIVA09G06470, ONIVA09G06480, ONIVA09G06500, ONIVA09G06520, ONIVA09G06600, ONIVA09G06620, ONIVA09G06660, ONIVA09G06690, ONIVA09G06700, ONIVA09G06750, ONIVA09G06780, ONIVA09G06930,
ONIVA09G06950, ONIVA09G06980, ONIVA09G07000, ONIVA09G07010, ONIVA09G07030, ONIVA09G07040, ONIVA09G07050, ONIVA09G07070, ONIVA09G07080, ONIVA09G07100, ONIVA09G07110, ONIVA09G07130, ONIVA09G07150, ONIVA09G07160, ONIVA09G07170, ONIVA09G07180, ONIVA09G07190, ONIVA09G07210, ONIVA09G07220, ONIVA09G07240, ONIVA09G07250, ONIVA09G07260, ONIVA09G07270, ONIVA09G07290, ONIVA09G07340,
ONIVA09G07370, ONIVA09G07380, ONIVA09G07390, ONIVA09G07410, ONIVA09G07420, ONIVA09G07430, ONIVA09G07440, ONIVA09G07470, ONIVA09G07480, ONIVA09G07500, ONIVA09G07530, ONIVA09G07540, ONIVA09G07550, ONIVA09G07640, ONIVA09G07670, ONIVA09G07780, ONIVA09G07790, ONIVA09G07800, ONIVA09G07820, ONIVA09G07890, ONIVA09G07900, ONIVA09G07910, ONIVA09G07940, ONIVA09G07950, ONIVA09G07970,
ONIVA09G07980, ONIVA09G08000, ONIVA09G08010, ONIVA09G08030, ONIVA09G08060, ONIVA09G08070, ONIVA09G08080, ONIVA09G08110, ONIVA09G08130, ONIVA09G08180, ONIVA09G08200, ONIVA09G08220, ONIVA09G08230, ONIVA09G08280, ONIVA09G08330, ONIVA09G08340, ONIVA09G08350, ONIVA09G08360, ONIVA09G08370, ONIVA09G08430, ONIVA09G08450, ONIVA09G08460, ONIVA09G08520, ONIVA09G08540, ONIVA09G08570,
ONIVA09G08610, ONIVA09G08630, ONIVA09G08640, ONIVA09G08710, ONIVA09G08720, ONIVA09G08760, ONIVA09G08790, ONIVA09G08840, ONIVA09G08860, ONIVA09G08920, ONIVA09G08930, ONIVA09G08970, ONIVA09G08990, ONIVA09G09010, ONIVA09G09020, ONIVA09G09050, ONIVA09G09060, ONIVA09G09120, ONIVA09G09140, ONIVA09G09160, ONIVA09G09170, ONIVA09G09220, ONIVA09G09270, ONIVA09G09280, ONIVA09G09320,
ONIVA09G09330, ONIVA09G09360, ONIVA09G09380, ONIVA09G09450, ONIVA09G09470, ONIVA09G09480, ONIVA09G09490, ONIVA09G09500, ONIVA09G09510, ONIVA09G09540, ONIVA09G09550, ONIVA09G09560, ONIVA09G09570, ONIVA09G09580, ONIVA09G09590, ONIVA09G09600, ONIVA09G09610, ONIVA09G09620, ONIVA09G09640, ONIVA09G09690, ONIVA09G09710, ONIVA09G09720, ONIVA09G09730, ONIVA09G09750, ONIVA09G09760,
ONIVA09G09830, ONIVA09G09840, ONIVA09G09850, ONIVA09G09880, ONIVA09G09900, ONIVA09G09920, ONIVA09G09930, ONIVA09G09940, ONIVA09G09960, ONIVA09G10010, ONIVA09G10020, ONIVA09G10040, ONIVA09G10090, ONIVA09G10100, ONIVA09G10110, ONIVA09G10120, ONIVA09G10130, ONIVA09G10140, ONIVA09G10180, ONIVA09G10190, ONIVA09G10230, ONIVA09G10240, ONIVA09G10290, ONIVA09G10300, ONIVA09G10320,
ONIVA09G10380, ONIVA09G10400, ONIVA09G10410, ONIVA09G10420, ONIVA09G10450, ONIVA09G10520, ONIVA09G10580, ONIVA09G10620, ONIVA09G10680, ONIVA09G10690, ONIVA09G10720, ONIVA09G10740, ONIVA09G10780, ONIVA09G10820, ONIVA09G10880, ONIVA09G10890, ONIVA09G10910, ONIVA09G10950, ONIVA09G10960, ONIVA09G10970, ONIVA09G10990, ONIVA09G11040, ONIVA09G11060, ONIVA09G11110, ONIVA09G11120,
ONIVA09G11150, ONIVA09G11160, ONIVA09G11190, ONIVA09G11200, ONIVA09G11220, ONIVA09G11240, ONIVA09G11270, ONIVA09G11290, ONIVA09G11300, ONIVA09G11370, ONIVA09G11400, ONIVA09G11410, ONIVA09G11460, ONIVA09G11520, ONIVA09G11560, ONIVA09G11580, ONIVA09G11590, ONIVA09G11630, ONIVA09G11640, ONIVA09G11670, ONIVA09G11680, ONIVA09G11700, ONIVA09G11710, ONIVA09G11730, ONIVA09G11740,
ONIVA09G11800, ONIVA09G11810, ONIVA09G11830, ONIVA09G11840, ONIVA09G11850, ONIVA09G11870, ONIVA09G11890, ONIVA09G11910, ONIVA09G11930, ONIVA09G11950, ONIVA09G11960, ONIVA09G11980, ONIVA09G11990, ONIVA09G12010, ONIVA09G12020, ONIVA09G12040, ONIVA09G12050, ONIVA09G12060, ONIVA09G12080, ONIVA09G12100, ONIVA09G12190, ONIVA09G12210, ONIVA09G12230, ONIVA09G12260, ONIVA09G12270,
ONIVA09G12300, ONIVA09G12320, ONIVA09G12330, ONIVA09G12340, ONIVA09G12360, ONIVA09G12370, ONIVA09G12380, ONIVA09G12390, ONIVA09G12450, ONIVA09G12480, ONIVA09G12490, ONIVA09G12500, ONIVA09G12510, ONIVA09G12520, ONIVA09G12560, ONIVA09G12610, ONIVA09G12630, ONIVA09G12640, ONIVA09G12650, ONIVA09G12660, ONIVA09G12680, ONIVA09G12690, ONIVA09G12700, ONIVA09G12710, ONIVA09G12770,
ONIVA09G12790, ONIVA09G12820, ONIVA09G12830, ONIVA09G12840, ONIVA09G12890, ONIVA09G12910, ONIVA09G12920, ONIVA09G12990, ONIVA09G13020, ONIVA09G13040, ONIVA09G13060, ONIVA09G13110, ONIVA09G13120, ONIVA09G13140, ONIVA09G13190, ONIVA09G13240, ONIVA09G13260, ONIVA09G13280, ONIVA09G13300, ONIVA09G13320, ONIVA09G13330, ONIVA09G13360, ONIVA09G13370, ONIVA09G13440, ONIVA09G13450,
ONIVA09G13480, ONIVA09G13520, ONIVA09G13530, ONIVA09G13570, ONIVA09G13580, ONIVA09G13590, ONIVA09G13620, ONIVA09G13660, ONIVA09G13670, ONIVA09G13680, ONIVA09G13710, ONIVA09G13720, ONIVA09G13730, ONIVA09G13740, ONIVA09G13800, ONIVA09G13810, ONIVA09G13830, ONIVA09G13880, ONIVA09G13900, ONIVA09G13950, ONIVA09G13960, ONIVA09G14040, ONIVA09G14070, ONIVA09G14080, ONIVA09G14120,
ONIVA09G14210, ONIVA09G14220, ONIVA09G14250, ONIVA09G14260, ONIVA09G14310, ONIVA09G14320, ONIVA09G14360, ONIVA09G14380, ONIVA09G14390, ONIVA09G14400, ONIVA09G14420, ONIVA09G14430, ONIVA09G14440, ONIVA09G14460, ONIVA09G14470, ONIVA09G14480, ONIVA09G14490, ONIVA09G14520, ONIVA09G14550, ONIVA09G14570, ONIVA09G14580, ONIVA09G14590, ONIVA09G14610, ONIVA09G14630, ONIVA09G14640,
ONIVA09G14680, ONIVA09G14690, ONIVA09G14710, ONIVA09G14740, ONIVA09G14750, ONIVA09G14790, ONIVA09G14820, ONIVA09G14850, ONIVA09G14870, ONIVA09G14880, ONIVA09G14890, ONIVA09G14920, ONIVA09G14990, ONIVA09G15010, ONIVA09G15020, ONIVA09G15030, ONIVA09G15040, ONIVA09G15100, ONIVA09G15130, ONIVA09G15140, ONIVA09G15150, ONIVA09G15180, ONIVA09G15240, ONIVA09G15260, ONIVA09G15280,
ONIVA09G15350, ONIVA09G15390, ONIVA09G15400, ONIVA09G15410, ONIVA09G15420, ONIVA09G15430, ONIVA09G15440, ONIVA09G15450, ONIVA09G15460, ONIVA09G15480, ONIVA09G15500, ONIVA09G15520, ONIVA09G15530, ONIVA09G15550, ONIVA09G15560, ONIVA09G15580, ONIVA09G15600, ONIVA09G15610, ONIVA09G15620, ONIVA09G15630, ONIVA09G15660, ONIVA09G15680, ONIVA09G15690, ONIVA09G15700, ONIVA09G15710,
ONIVA09G15790, ONIVA09G15830, ONIVA09G15840, ONIVA09G15870, ONIVA09G15880, ONIVA09G15890, ONIVA09G15900, ONIVA09G15910, ONIVA09G15920, ONIVA09G15950, ONIVA09G15970, ONIVA09G16020, ONIVA09G16050, ONIVA09G16110, ONIVA09G16180, ONIVA09G16200, ONIVA09G16210, ONIVA09G16250, ONIVA09G16260, ONIVA09G16270, ONIVA09G16320, ONIVA09G16330, ONIVA09G16390, ONIVA09G16420, ONIVA09G16430,
ONIVA09G16440, ONIVA09G16470, ONIVA09G16490, ONIVA09G16510, ONIVA09G16520, ONIVA09G16530, ONIVA09G16540, ONIVA09G16550, ONIVA09G16560, ONIVA09G16570, ONIVA09G16580, ONIVA09G16600, ONIVA09G16620, ONIVA09G16630, ONIVA09G16640, ONIVA09G16660, ONIVA09G16680, ONIVA09G16700, ONIVA09G16710, ONIVA09G16720, ONIVA09G16750, ONIVA09G16760, ONIVA09G16770, ONIVA09G16780, ONIVA09G16790,
ONIVA09G16810, ONIVA09G16830, ONIVA09G16840, ONIVA09G16850, ONIVA09G16930, ONIVA09G17000, ONIVA09G17050, ONIVA09G17060, ONIVA09G17070, ONIVA09G17090, ONIVA09G17120, ONIVA09G17140, ONIVA09G17150, ONIVA09G17200, ONIVA09G17210, ONIVA09G17220, ONIVA09G17270, ONIVA09G17300, ONIVA09G17310, ONIVA09G17380, ONIVA09G17400, ONIVA09G17410, ONIVA09G17430, ONIVA09G17440, ONIVA09G17450,
ONIVA09G17460, ONIVA09G17480, ONIVA09G17490, ONIVA09G17500, ONIVA09G17530, ONIVA09G17540, ONIVA09G17550, ONIVA09G17570, ONIVA09G17580, ONIVA09G17600, ONIVA09G17610, ONIVA09G17620, ONIVA09G17720, ONIVA09G17750, ONIVA09G17770, ONIVA09G17790, ONIVA09G17800, ONIVA09G17810, ONIVA09G17820, ONIVA09G17830, ONIVA09G17850, ONIVA09G17870, ONIVA09G17880, ONIVA09G17910, ONIVA09G17940,
ONIVA09G17980, ONIVA09G18000, ONIVA09G18010, ONIVA09G18020, ONIVA09G18030, ONIVA09G18060, ONIVA09G18080, ONIVA09G18090, ONIVA09G18100, ONIVA09G18120, ONIVA09G18130, ONIVA09G18150, ONIVA09G18160, ONIVA09G18170, ONIVA09G18180, ONIVA09G18190, ONIVA09G18200, ONIVA09G18220, ONIVA09G18230, ONIVA09G18240, ONIVA09G18250, ONIVA09G18260, ONIVA09G18270, ONIVA09G18280, ONIVA09G18290,
ONIVA09G18300, ONIVA09G18310, ONIVA09G18320, ONIVA09G18330, ONIVA09G18340, ONIVA09G18350, ONIVA09G18360, ONIVA09G18390, ONIVA09G18400, ONIVA09G18410, ONIVA09G18430, ONIVA09G18440, ONIVA09G18450, ONIVA09G18470, ONIVA09G18480, ONIVA09G18500, ONIVA09G18510, ONIVA09G18530, ONIVA09G18550, ONIVA09G18560, ONIVA09G18570, ONIVA09G18600, ONIVA09G18610, ONIVA09G18670, ONIVA09G18690,
ONIVA09G18710, ONIVA09G18720, ONIVA09G18730, ONIVA09G18750, ONIVA09G18780, ONIVA09G18810, ONIVA09G18840, ONIVA09G18880, ONIVA09G18900, ONIVA09G18910, ONIVA09G18920, ONIVA09G18940, ONIVA09G18950, ONIVA09G18960, ONIVA09G19010, ONIVA09G19030, ONIVA09G19040, ONIVA09G19050, ONIVA09G19060, ONIVA09G19080, ONIVA09G19100, ONIVA09G19110, ONIVA09G19120, ONIVA09G19130, ONIVA09G19140,
ONIVA09G19150, ONIVA09G19170, ONIVA09G19190, ONIVA09G19200, ONIVA09G19220, ONIVA09G19240, ONIVA09G19250, ONIVA09G19280, ONIVA09G19300, ONIVA09G19310, ONIVA09G19320, ONIVA09G19330, ONIVA09G19340, ONIVA09G19350, ONIVA09G19360, ONIVA09G19440, ONIVA09G19480, ONIVA09G19490, ONIVA09G19510, ONIVA09G19520, ONIVA09G19530, ONIVA09G19540, ONIVA09G19560, ONIVA09G19580, ONIVA09G19600,
ONIVA09G19710, ONIVA09G19730, ONIVA09G19820, ONIVA09G19870, ONIVA09G19880, ONIVA09G19900, ONIVA09G19910, ONIVA09G19920, ONIVA09G19970, ONIVA09G19990, ONIVA09G20070, ONIVA09G20140, ONIVA09G20160, ONIVA09G20190, ONIVA09G20220, ONIVA09G20240, ONIVA09G20260, ONIVA09G20280, ONIVA09G20300, ONIVA09G20310, ONIVA09G20330, ONIVA09G20340, ONIVA09G20350, ONIVA09G20370, ONIVA09G20380,
ONIVA09G20400, ONIVA09G20410, ONIVA09G20420, ONIVA09G20430, ONIVA09G20470, ONIVA09G20490, ONIVA09G20500, ONIVA09G20560, ONIVA09G20570, ONIVA09G20580, ONIVA09G20630, ONIVA09G20670, ONIVA09G20680, ONIVA09G20690, ONIVA09G20700, ONIVA09G20760, ONIVA09G20770, ONIVA09G20780, ONIVA09G20790, ONIVA09G20880, ONIVA09G20890, ONIVA09G20940, ONIVA10G00010, ONIVA10G00020, ONIVA10G00060,
ONIVA10G00070, ONIVA10G00090, ONIVA10G00100, ONIVA10G00120, ONIVA10G00130, ONIVA10G00140, ONIVA10G00160, ONIVA10G00170, ONIVA10G00180, ONIVA10G00260, ONIVA10G00270, ONIVA10G00280, ONIVA10G00290, ONIVA10G00300, ONIVA10G00310, ONIVA10G00360, ONIVA10G00370, ONIVA10G00380, ONIVA10G00390, ONIVA10G00400, ONIVA10G00420, ONIVA10G00440, ONIVA10G00450, ONIVA10G00470, ONIVA10G00530,
ONIVA10G00580, ONIVA10G00600, ONIVA10G00610, ONIVA10G00620, ONIVA10G00640, ONIVA10G00710, ONIVA10G00720, ONIVA10G00790, ONIVA10G00820, ONIVA10G00840, ONIVA10G00850, ONIVA10G00890, ONIVA10G00900, ONIVA10G00940, ONIVA10G00960, ONIVA10G00980, ONIVA10G01070, ONIVA10G01120, ONIVA10G01150, ONIVA10G01160, ONIVA10G01170, ONIVA10G01180, ONIVA10G01210, ONIVA10G01230, ONIVA10G01250,
ONIVA10G01260, ONIVA10G01270, ONIVA10G01280, ONIVA10G01290, ONIVA10G01300, ONIVA10G01310, ONIVA10G01340, ONIVA10G01360, ONIVA10G01380, ONIVA10G01440, ONIVA10G01480, ONIVA10G01490, ONIVA10G01500, ONIVA10G01520, ONIVA10G01540, ONIVA10G01630, ONIVA10G01650, ONIVA10G01680, ONIVA10G01790, ONIVA10G01800, ONIVA10G01850, ONIVA10G01870, ONIVA10G01880, ONIVA10G01910, ONIVA10G01920,
ONIVA10G01950, ONIVA10G01990, ONIVA10G02000, ONIVA10G02090, ONIVA10G02110, ONIVA10G02170, ONIVA10G02180, ONIVA10G02200, ONIVA10G02210, ONIVA10G02230, ONIVA10G02240, ONIVA10G02280, ONIVA10G02300, ONIVA10G02330, ONIVA10G02370, ONIVA10G02380, ONIVA10G02390, ONIVA10G02420, ONIVA10G02440, ONIVA10G02460, ONIVA10G02470, ONIVA10G02510, ONIVA10G02550, ONIVA10G02560, ONIVA10G02570,
ONIVA10G02600, ONIVA10G02610, ONIVA10G02630, ONIVA10G02640, ONIVA10G02650, ONIVA10G02670, ONIVA10G02680, ONIVA10G02700, ONIVA10G02710, ONIVA10G02750, ONIVA10G02770, ONIVA10G02780, ONIVA10G02820, ONIVA10G02830, ONIVA10G02840, ONIVA10G02850, ONIVA10G02860, ONIVA10G02870, ONIVA10G02900, ONIVA10G02910, ONIVA10G02930, ONIVA10G02960, ONIVA10G02970, ONIVA10G02980, ONIVA10G03030,
ONIVA10G03040, ONIVA10G03050, ONIVA10G03070, ONIVA10G03120, ONIVA10G03130, ONIVA10G03140, ONIVA10G03150, ONIVA10G03190, ONIVA10G03200, ONIVA10G03210, ONIVA10G03220, ONIVA10G03250, ONIVA10G03260, ONIVA10G03290, ONIVA10G03300, ONIVA10G03320, ONIVA10G03360, ONIVA10G03410, ONIVA10G03440, ONIVA10G03500, ONIVA10G03510, ONIVA10G03590, ONIVA10G03600, ONIVA10G03610, ONIVA10G03620,
ONIVA10G03680, ONIVA10G03730, ONIVA10G03750, ONIVA10G03760, ONIVA10G03770, ONIVA10G03830, ONIVA10G03850, ONIVA10G03880, ONIVA10G03900, ONIVA10G03930, ONIVA10G03940, ONIVA10G03950, ONIVA10G03970, ONIVA10G03980, ONIVA10G03990, ONIVA10G04000, ONIVA10G04010, ONIVA10G04070, ONIVA10G04080, ONIVA10G04140, ONIVA10G04190, ONIVA10G04200, ONIVA10G04260, ONIVA10G04280, ONIVA10G04290,
ONIVA10G04300, ONIVA10G04320, ONIVA10G04340, ONIVA10G04370, ONIVA10G04380, ONIVA10G04420, ONIVA10G04460, ONIVA10G04470, ONIVA10G04480, ONIVA10G04560, ONIVA10G04610, ONIVA10G04700, ONIVA10G04710, ONIVA10G04750, ONIVA10G04780, ONIVA10G04800, ONIVA10G04820, ONIVA10G04850, ONIVA10G04860, ONIVA10G04890, ONIVA10G05000, ONIVA10G05030, ONIVA10G05060, ONIVA10G05080, ONIVA10G05100,
ONIVA10G05120, ONIVA10G05180, ONIVA10G05230, ONIVA10G05260, ONIVA10G05280, ONIVA10G05300, ONIVA10G05320, ONIVA10G05330, ONIVA10G05360, ONIVA10G05370, ONIVA10G05400, ONIVA10G05410, ONIVA10G05420, ONIVA10G05430, ONIVA10G05490, ONIVA10G05570, ONIVA10G05580, ONIVA10G05610, ONIVA10G05680, ONIVA10G05710, ONIVA10G05720, ONIVA10G05800, ONIVA10G05830, ONIVA10G05860, ONIVA10G05940,
ONIVA10G05980, ONIVA10G06010, ONIVA10G06040, ONIVA10G06060, ONIVA10G06070, ONIVA10G06080, ONIVA10G06090, ONIVA10G06110, ONIVA10G06130, ONIVA10G06140, ONIVA10G06150, ONIVA10G06210, ONIVA10G06220, ONIVA10G06240, ONIVA10G06260, ONIVA10G06270, ONIVA10G06290, ONIVA10G06320, ONIVA10G06370, ONIVA10G06390, ONIVA10G06400, ONIVA10G06410, ONIVA10G06440, ONIVA10G06510, ONIVA10G06530,
ONIVA10G06540, ONIVA10G06560, ONIVA10G06570, ONIVA10G06580, ONIVA10G06590, ONIVA10G06660, ONIVA10G06700, ONIVA10G06730, ONIVA10G06780, ONIVA10G06790, ONIVA10G06800, ONIVA10G06810, ONIVA10G06830, ONIVA10G06840, ONIVA10G06960, ONIVA10G07010, ONIVA10G07040, ONIVA10G07090, ONIVA10G07100, ONIVA10G07120, ONIVA10G07140, ONIVA10G07170, ONIVA10G07240, ONIVA10G07250, ONIVA10G07270,
ONIVA10G07280, ONIVA10G07300, ONIVA10G07310, ONIVA10G07330, ONIVA10G07340, ONIVA10G07350, ONIVA10G07360, ONIVA10G07430, ONIVA10G07460, ONIVA10G07480, ONIVA10G07490, ONIVA10G07500, ONIVA10G07510, ONIVA10G07520, ONIVA10G07530, ONIVA10G07540, ONIVA10G07660, ONIVA10G07670, ONIVA10G07690, ONIVA10G07700, ONIVA10G07760, ONIVA10G07770, ONIVA10G07850, ONIVA10G07930, ONIVA10G07950,
ONIVA10G07980, ONIVA10G07990, ONIVA10G08010, ONIVA10G08030, ONIVA10G08070, ONIVA10G08080, ONIVA10G08090, ONIVA10G08100, ONIVA10G08110, ONIVA10G08160, ONIVA10G08170, ONIVA10G08180, ONIVA10G08240, ONIVA10G08270, ONIVA10G08280, ONIVA10G08290, ONIVA10G08300, ONIVA10G08310, ONIVA10G08320, ONIVA10G08330, ONIVA10G08340, ONIVA10G08360, ONIVA10G08430, ONIVA10G08450, ONIVA10G08480,
ONIVA10G08500, ONIVA10G08510, ONIVA10G08520, ONIVA10G08550, ONIVA10G08560, ONIVA10G08570, ONIVA10G08590, ONIVA10G08610, ONIVA10G08630, ONIVA10G08640, ONIVA10G08710, ONIVA10G08720, ONIVA10G08730, ONIVA10G08750, ONIVA10G08760, ONIVA10G08770, ONIVA10G08780, ONIVA10G08790, ONIVA10G08800, ONIVA10G08820, ONIVA10G08860, ONIVA10G08870, ONIVA10G08880, ONIVA10G08890, ONIVA10G08920,
ONIVA10G08930, ONIVA10G08940, ONIVA10G09000, ONIVA10G09020, ONIVA10G09030, ONIVA10G09050, ONIVA10G09100, ONIVA10G09110, ONIVA10G09130, ONIVA10G09140, ONIVA10G09180, ONIVA10G09190, ONIVA10G09200, ONIVA10G09210, ONIVA10G09240, ONIVA10G09260, ONIVA10G09280, ONIVA10G09290, ONIVA10G09310, ONIVA10G09420, ONIVA10G09440, ONIVA10G09460, ONIVA10G09490, ONIVA10G09500, ONIVA10G09530,
ONIVA10G09550, ONIVA10G09620, ONIVA10G09630, ONIVA10G09640, ONIVA10G09660, ONIVA10G09670, ONIVA10G09680, ONIVA10G09690, ONIVA10G09700, ONIVA10G09740, ONIVA10G09750, ONIVA10G09840, ONIVA10G09860, ONIVA10G09900, ONIVA10G09920, ONIVA10G09930, ONIVA10G09940, ONIVA10G09970, ONIVA10G10000, ONIVA10G10020, ONIVA10G10070, ONIVA10G10100, ONIVA10G10130, ONIVA10G10140, ONIVA10G10150,
ONIVA10G10220, ONIVA10G10230, ONIVA10G10240, ONIVA10G10270, ONIVA10G10330, ONIVA10G10350, ONIVA10G10360, ONIVA10G10370, ONIVA10G10400, ONIVA10G10420, ONIVA10G10430, ONIVA10G10440, ONIVA10G10460, ONIVA10G10470, ONIVA10G10490, ONIVA10G10530, ONIVA10G10570, ONIVA10G10590, ONIVA10G10630, ONIVA10G10640, ONIVA10G10660, ONIVA10G10670, ONIVA10G10690, ONIVA10G10710, ONIVA10G10740,
ONIVA10G10750, ONIVA10G10760, ONIVA10G10820, ONIVA10G10830, ONIVA10G10840, ONIVA10G10850, ONIVA10G10920, ONIVA10G10940, ONIVA10G10980, ONIVA10G11000, ONIVA10G11010, ONIVA10G11080, ONIVA10G11150, ONIVA10G11210, ONIVA10G11380, ONIVA10G11410, ONIVA10G11420, ONIVA10G11460, ONIVA10G11480, ONIVA10G11500, ONIVA10G11510, ONIVA10G11520, ONIVA10G11550, ONIVA10G11560, ONIVA10G11590,
ONIVA10G11610, ONIVA10G11620, ONIVA10G11630, ONIVA10G11650, ONIVA10G11660, ONIVA10G11670, ONIVA10G11680, ONIVA10G11690, ONIVA10G11700, ONIVA10G11730, ONIVA10G11760, ONIVA10G11770, ONIVA10G11790, ONIVA10G11830, ONIVA10G11900, ONIVA10G11970, ONIVA10G11980, ONIVA10G12000, ONIVA10G12010, ONIVA10G12030, ONIVA10G12040, ONIVA10G12080, ONIVA10G12090, ONIVA10G12100, ONIVA10G12110,
ONIVA10G12180, ONIVA10G12200, ONIVA10G12210, ONIVA10G12250, ONIVA10G12260, ONIVA10G12290, ONIVA10G12320, ONIVA10G12350, ONIVA10G12370, ONIVA10G12390, ONIVA10G12410, ONIVA10G12440, ONIVA10G12450, ONIVA10G12480, ONIVA10G12500, ONIVA10G12520, ONIVA10G12530, ONIVA10G12540, ONIVA10G12550, ONIVA10G12560, ONIVA10G12580, ONIVA10G12600, ONIVA10G12610, ONIVA10G12620, ONIVA10G12630,
ONIVA10G12670, ONIVA10G12680, ONIVA10G12710, ONIVA10G12720, ONIVA10G12730, ONIVA10G12830, ONIVA10G12840, ONIVA10G12850, ONIVA10G12860, ONIVA10G12890, ONIVA10G12900, ONIVA10G12950, ONIVA10G12960, ONIVA10G12980, ONIVA10G12990, ONIVA10G13010, ONIVA10G13080, ONIVA10G13110, ONIVA10G13180, ONIVA10G13190, ONIVA10G13200, ONIVA10G13210, ONIVA10G13220, ONIVA10G13250, ONIVA10G13260,
ONIVA10G13340, ONIVA10G13350, ONIVA10G13370, ONIVA10G13380, ONIVA10G13430, ONIVA10G13440, ONIVA10G13510, ONIVA10G13540, ONIVA10G13560, ONIVA10G13570, ONIVA10G13580, ONIVA10G13630, ONIVA10G13640, ONIVA10G13670, ONIVA10G13720, ONIVA10G13750, ONIVA10G13770, ONIVA10G13780, ONIVA10G13790, ONIVA10G13800, ONIVA10G13830, ONIVA10G13840, ONIVA10G13900, ONIVA10G13920, ONIVA10G13940,
ONIVA10G13950, ONIVA10G13990, ONIVA10G14010, ONIVA10G14020, ONIVA10G14060, ONIVA10G14080, ONIVA10G14100, ONIVA10G14170, ONIVA10G14190, ONIVA10G14270, ONIVA10G14290, ONIVA10G14300, ONIVA10G14350, ONIVA10G14370, ONIVA10G14430, ONIVA10G14440, ONIVA10G14460, ONIVA10G14480, ONIVA10G14490, ONIVA10G14500, ONIVA10G14520, ONIVA10G14560, ONIVA10G14570, ONIVA10G14600, ONIVA10G14630,
ONIVA10G14640, ONIVA10G14650, ONIVA10G14720, ONIVA10G14730, ONIVA10G14750, ONIVA10G14760, ONIVA10G14780, ONIVA10G14790, ONIVA10G14810, ONIVA10G14820, ONIVA10G14850, ONIVA10G14860, ONIVA10G14870, ONIVA10G14900, ONIVA10G14970, ONIVA10G14990, ONIVA10G15050, ONIVA10G15090, ONIVA10G15100, ONIVA10G15120, ONIVA10G15140, ONIVA10G15150, ONIVA10G15180, ONIVA10G15190, ONIVA10G15210,
ONIVA10G15250, ONIVA10G15270, ONIVA10G15290, ONIVA10G15320, ONIVA10G15330, ONIVA10G15340, ONIVA10G15350, ONIVA10G15360, ONIVA10G15400, ONIVA10G15430, ONIVA10G15450, ONIVA10G15550, ONIVA10G15560, ONIVA10G15590, ONIVA10G15620, ONIVA10G15630, ONIVA10G15670, ONIVA10G15700, ONIVA10G15730, ONIVA10G15760, ONIVA10G15780, ONIVA10G15810, ONIVA10G15830, ONIVA10G15840, ONIVA10G15860,
ONIVA10G15900, ONIVA10G15920, ONIVA10G15970, ONIVA10G15980, ONIVA10G15990, ONIVA10G16010, ONIVA10G16070, ONIVA10G16100, ONIVA10G16130, ONIVA10G16140, ONIVA10G16180, ONIVA10G16190, ONIVA10G16270, ONIVA10G16280, ONIVA10G16300, ONIVA10G16310, ONIVA10G16320, ONIVA10G16380, ONIVA10G16460, ONIVA10G16480, ONIVA10G16490, ONIVA10G16520, ONIVA10G16550, ONIVA10G16650, ONIVA10G16670,
ONIVA10G16680, ONIVA10G16690, ONIVA10G16700, ONIVA10G16720, ONIVA10G16730, ONIVA10G16740, ONIVA10G16800, ONIVA10G16810, ONIVA10G16830, ONIVA10G16850, ONIVA10G16860, ONIVA10G16880, ONIVA10G16890, ONIVA10G16900, ONIVA10G16940, ONIVA10G16950, ONIVA10G16970, ONIVA10G16980, ONIVA10G16990, ONIVA10G17020, ONIVA10G17030, ONIVA10G17080, ONIVA10G17150, ONIVA10G17190, ONIVA10G17200,
ONIVA10G17210, ONIVA10G17220, ONIVA10G17230, ONIVA10G17250, ONIVA10G17290, ONIVA10G17300, ONIVA10G17320, ONIVA10G17340, ONIVA10G17400, ONIVA10G17410, ONIVA10G17420, ONIVA10G17480, ONIVA10G17490, ONIVA10G17500, ONIVA10G17520, ONIVA10G17540, ONIVA10G17570, ONIVA10G17580, ONIVA10G17590, ONIVA10G17600, ONIVA10G17610, ONIVA10G17620, ONIVA10G17630, ONIVA10G17650, ONIVA10G17660,
ONIVA10G17670, ONIVA10G17730, ONIVA10G17760, ONIVA10G17810, ONIVA10G17820, ONIVA10G17870, ONIVA10G17890, ONIVA10G17900, ONIVA10G17910, ONIVA10G17920, ONIVA10G17940, ONIVA10G18000, ONIVA10G18010, ONIVA10G18020, ONIVA10G18030, ONIVA10G18040, ONIVA10G18050, ONIVA10G18060, ONIVA10G18070, ONIVA10G18120, ONIVA10G18140, ONIVA10G18150, ONIVA10G18170, ONIVA10G18180, ONIVA10G18190,
ONIVA10G18200, ONIVA10G18210, ONIVA10G18220, ONIVA10G18310, ONIVA10G18340, ONIVA10G18350, ONIVA10G18380, ONIVA10G18390, ONIVA10G18420, ONIVA10G18440, ONIVA10G18460, ONIVA10G18490, ONIVA10G18500, ONIVA10G18540, ONIVA10G18560, ONIVA10G18600, ONIVA10G18620, ONIVA10G18660, ONIVA10G18700, ONIVA10G18740, ONIVA10G18780, ONIVA10G18850, ONIVA10G18880, ONIVA10G18900, ONIVA10G18940,
ONIVA10G18950, ONIVA10G18990, ONIVA10G19010, ONIVA10G19020, ONIVA10G19030, ONIVA10G19040, ONIVA10G19060, ONIVA10G19070, ONIVA10G19100, ONIVA10G19130, ONIVA10G19170, ONIVA10G19180, ONIVA10G19210, ONIVA10G19240, ONIVA10G19260, ONIVA10G19270, ONIVA10G19290, ONIVA10G19320, ONIVA10G19370, ONIVA10G19400, ONIVA10G19410, ONIVA10G19430, ONIVA10G19440, ONIVA10G19460, ONIVA10G19480
